Organism: Methanosphaera cuniculi. Proteins placed by automatic annotation (unreviewed entries).

Sub-pathway: D-glyceraldehyde 3-phosphate from glycerone phosphate
Step 1 of 1: triose-phosphate isomerase (EC 5.3.1.1). Genes: tpiA (ASJ82_05445, A0A2A2HCL7)
  D-glyceraldehyde 3-phosphate = dihydroxyacetone phosphate [RHEA:18585]

Sub-pathway: pyruvate from D-glyceraldehyde 3-phosphate
Step 1 of 5: glyceraldehyde-3-phosphate dehydrogenase (phosphorylating) (EC 1.2.1.12); glyceraldehyde-3-phosphate dehydrogenase (NAD(P)(+)) (phosphorylating) (EC 1.2.1.59). Genes: gap (ASJ82_05695, A0A2A2HCR4)
  D-glyceraldehyde 3-phosphate + phosphate + NAD(+) = (2R)-3-phospho-glyceroyl phosphate + NADH + H(+) [RHEA:10300]
  D-glyceraldehyde 3-phosphate + phosphate + NADP(+) = (2R)-3-phospho-glyceroyl phosphate + NADPH + H(+) [RHEA:10296]
Step 2 of 5: phosphoglycerate kinase (EC 2.7.2.3). Genes: pgk (ASJ82_05450, A0A2A2HCQ8)
  (2R)-3-phosphoglycerate + ATP = (2R)-3-phospho-glyceroyl phosphate + ADP [RHEA:14801]
Step 3 of 5: phosphoglycerate mutase (2,3-diphosphoglycerate-dependent) (EC 5.4.2.11); phosphoglycerate mutase (2,3-diphosphoglycerate-independent) (EC 5.4.2.12). Genes: apgM (ASJ82_05965, A0A2A2HDA4), ASJ82_07740 (A0A2A2HDP7)
  (2R)-2-phosphoglycerate = (2R)-3-phosphoglycerate [RHEA:15901]
Step 4 of 5: phosphopyruvate hydratase (EC 4.2.1.11). Genes: eno (ASJ82_04155, A0A2A2HBE6)
  (2R)-2-phosphoglycerate = phosphoenolpyruvate + H2O [RHEA:10164]

Pathway: glycolysis (carbohydrate degradation) in Methanosphaera cuniculi.
